UMP biosynthesis via salvage pathway in Halorarum salinum

Class: Pyrimidine metabolism. Proteins placed by automatic annotation (unreviewed entries).

Sub-pathway: UMP from uracil
Step 1 of 1: uracil phosphoribosyltransferase (EC 2.4.2.9). Genes: upp (HUG12_03185, A0A7D5QEM5)
  UMP + diphosphate = 5-phospho-alpha-D-ribose 1-diphosphate + uracil [RHEA:13017]

Sub-pathway: UMP from uridine
Step 1 of 1: uridine/cytidine kinase (EC 2.7.1.48). Genes: udk (HUG12_12645, A0A7D5LBF1)
  cytidine + ATP = CMP + ADP + H(+) [RHEA:24674]
  uridine + ATP = UMP + ADP + H(+) [RHEA:16825]
